Organism: Rattus norvegicus

Receptors in cell-cell communication lists:
1. Cr2: listed by ConnectomeDB2025; inferred from the human pair; PMID 16785534
2. Ifnar1: listed by ConnectomeDB2025; inferred from the human pair; PMID 21856167, 17174979, 1834641, 7932753
3. Ifnar2: listed by ConnectomeDB2025; inferred from the human pair; PMID 21856167, 17174979, 10339405, 11888273, 21854986, 8969169

Ligand: Ifna4